External stimuli response > temperature > cold response
Fragaria vesca, MapMan bin assignment (PLAZA 5.0)

Identifier: 26.4.3
Parent bin: External stimuli response > temperature
Child terms with annotated genes: External stimuli response > temperature > cold response > cold sensor (COLD1) (1); External stimuli response > temperature > cold response > cold-responsive mRNA chaperone (CSD) (4); External stimuli response > temperature > cold response > cold-responsive protein kinase (CRPK) (2); External stimuli response > temperature > cold response > ICE-CBF cold acclimation transcriptional cascade (3)

External stimuli response > temperature > cold response > cold sensor (COLD1) (1):
FvH4_7g34230

External stimuli response > temperature > cold response > cold-responsive mRNA chaperone (CSD) (4):
FvH4_1g11721 FvH4_2g01580 FvH4_2g26420 FvH4_5g34610

External stimuli response > temperature > cold response > cold-responsive protein kinase (CRPK) (2):
FvH4_3g16070 FvH4_3g18580

External stimuli response > temperature > cold response > ICE-CBF cold acclimation transcriptional cascade (3):
FvH4_5g01440, FvH4_5g09300, FvH4_7g28950
